RNA processing > RNA 3'-end processing > mRNA polyadenylation > Cleavage and Polyadenylation Specificity Factor (CPSF) complex > component Pfs2/FY
Gossypium hirsutum, MapMan bin assignment (PLAZA 5.0)

Identifier: 16.3.1.2.7
Parent bin: RNA processing > RNA 3'-end processing > mRNA polyadenylation > Cleavage and Polyadenylation Specificity Factor (CPSF) complex

Genes assigned to this bin (2):
- Gohir.A10G183800
- Gohir.D10G190800
